EMBL GEMs Flavobacterium degerlachei DSM 15718: Glycine and Serine Metabolism
Organism: Flavobacterium degerlachei DSM 15718
11 reactions and 11 genes.
The model file names no subsystems; reactions are grouped by the subsystem or pathway that their identifiers have in BiGG, VMH, KEGG or MetaCyc, so a group may be only a fragment of its pathway.

1. Alanine glyoxylate aminotransferase  irreversible, EC 2.6.1.44
   L-Alanine + Glyoxylate <=> Glycine + Pyruvate  (cytosol)
   Genes: WP_091430089.1

2. Glycine hydroxymethyltransferase, reversible, EC 2.1.2.1
   L-Serine + 5,6,7,8-Tetrahydrofolate <=> Glycine + H2O + 5,10-Methylenetetrahydrofolate  (cytosol)
   Genes: WP_091434788.1

3. Glycine C-acetyltransferase, EC 2.3.1.37
   Acetyl-CoA + Glycine <=> L-2-Amino-3-oxobutanoate + Coenzyme A  (cytosol)
   Genes: WP_091428464.1 or WP_091429651.1 or WP_091433793.1

4. D-serine dehydrogenase
   Nicotinamide adenine dinucleotide phosphate + D-Serine <=> 2-Aminomalonate semialdehyde + H+ + Nicotinamide adenine dinucleotide phosphate - reduced  (cytosol)
   Genes: WP_091428939.1

5. L-serine dehydrogenase, EC 1.1.1.276
   Nicotinamide adenine dinucleotide phosphate + L-Serine <=> 2-Aminomalonate semialdehyde + H+ + Nicotinamide adenine dinucleotide phosphate - reduced  (cytosol)
   Genes: WP_091428939.1

6. Glycerate kinase, EC 2.7.1.31
   ATP + (R)-Glycerate => D-Glycerate 2-phosphate + ADP + H+  (cytosol)
   Genes: WP_091428830.1

7. Phosphoglycerate dehydrogenase, EC 1.1.1.95
   3-Phospho-D-glycerate + Nicotinamide adenine dinucleotide => 3-Phosphohydroxypyruvate + H+ + Nicotinamide adenine dinucleotide - reduced  (cytosol)
   Genes: WP_091429565.1

8. Phosphoserine transaminase, EC 2.6.1.52
   3-Phosphohydroxypyruvate + L-Glutamate => 2-Oxoglutarate + O-Phospho-L-serine  (cytosol)
   Genes: WP_091429564.1

9. Phosphoserine phosphatase (L-serine), EC 3.1.3.3
   H2O + O-Phospho-L-serine => Phosphate + L-Serine  (cytosol)
   Genes: WP_091433014.1

10. L-serine deaminase, EC 4.3.1.19
   L-Serine => Ammonium + Pyruvate  (cytosol)
   Genes: WP_091430119.1

11. Sarcosine oxidase, EC 1.5.3.1
   H2O + O2 + Sarcosine => Formaldehyde + Glycine + Hydrogen peroxide  (cytosol)